Lipoprotein biosynthesis (diacylglyceryl transfer) in Paraburkholderia lacunae

Class: Protein modification. Proteins placed by automatic annotation (unreviewed entries).

Member: phosphatidylglycerol--prolipoprotein diacylglyceryl transferase (EC 2.5.1.145). Genes: lgt (DLM46_28580, A0A370N1J1)
  L-cysteinyl-[prolipoprotein] + a 1,2-diacyl-sn-glycero-3-phospho-(1'-sn-glycerol) = an S-1,2-diacyl-sn-glyceryl-L-cysteinyl-[prolipoprotein] + sn-glycerol 1-phosphate + H(+) [RHEA:56712]
